TCA cycle, glyoxylate bypass in Humibacter BT305

Genome GCA_003347035.1 (Actinomycetota); 2 of 2 orthologous groups present.

- AceA, Isocitrate lyase (COG2224; EC 4.1.3.1): DVJ78_15150 (AXH36570.1, 428 aa)
  D-threo-isocitrate = glyoxylate + succinate
- AceB, Malate synthase (COG2225; EC 2.3.3.9): DVJ78_15145 (AXH36569.1, 554 aa)
  glyoxylate + acetyl-CoA + H2O = (S)-malate + CoA + H(+)
